# RNA biosynthesis > transcriptional regulation > transcriptional co-activator (BET/GTE)

Organism: Coffea canephora
Source: MapMan bin assignment (PLAZA 5.0)

Genes assigned to this bin (10):
Cc09_g09970 Cc03_g05840 Cc02_g20580 Cc07_g07840 Cc05_g08080 Cc02_g11410 Cc07_g00520 Cc05_g11400 Cc02_g32330 Cc04_g10100

Identifier: 15.5.52
Parent bin: RNA biosynthesis > transcriptional regulation
